Organism: Paraburkholderia silviterrae. Proteins placed by automatic annotation (unreviewed entries).

Sub-pathway: IMP from 5-formamido-1-(5-phospho-D-ribosyl)imidazole-4-carboxamide
Step 1 of 1: IMP cyclohydrolase (EC 3.5.4.10); phosphoribosylaminoimidazolecarboxamide formyltransferase (EC 2.1.2.3). Genes: purH (EYW47_18335, A0A4R5M904)
  IMP + H2O = 5-formamido-1-(5-phospho-D-ribosyl)imidazole-4-carboxamide [RHEA:18445]
  (6R)-10-formyltetrahydrofolate + 5-amino-1-(5-phospho-beta-D-ribosyl)imidazole-4-carboxamide = 5-formamido-1-(5-phospho-D-ribosyl)imidazole-4-carboxamide + (6S)-5,6,7,8-tetrahydrofolate [RHEA:22192]

Sub-pathway: N(1)-(5-phospho-D-ribosyl)glycinamide from 5-phospho-alpha-D-ribose 1-diphosphate
Step 1 of 2: amidophosphoribosyltransferase (EC 2.4.2.14). Genes: purF (EYW47_02695, A0A4R5MG42)
  5-phospho-beta-D-ribosylamine + L-glutamate + diphosphate = 5-phospho-alpha-D-ribose 1-diphosphate + L-glutamine + H2O [RHEA:14905]
Step 2 of 2: phosphoribosylamine--glycine ligase (EC 6.3.4.13). Genes: purD (EYW47_35370, A0A4R5LZV9)
  5-phospho-beta-D-ribosylamine + glycine + ATP = N(1)-(5-phospho-beta-D-ribosyl)glycinamide + ADP + phosphate + H(+) [RHEA:17453]

Sub-pathway: N(2)-formyl-N(1)-(5-phospho-D-ribosyl)glycinamide from N(1)-(5-phospho-D-ribosyl)glycinamide (10-formyl THF route)
Step 1 of 1: phosphoribosylglycinamide formyltransferase 1 (EC 2.1.2.2). Genes: purN (EYW47_08745, A0A4R5MCM7)
  N(1)-(5-phospho-beta-D-ribosyl)glycinamide + (6R)-10-formyltetrahydrofolate = N(2)-formyl-N(1)-(5-phospho-beta-D-ribosyl)glycinamide + (6S)-5,6,7,8-tetrahydrofolate + H(+) [RHEA:15053]

Sub-pathway: N(2)-formyl-N(1)-(5-phospho-D-ribosyl)glycinamide from N(1)-(5-phospho-D-ribosyl)glycinamide (formate route)
Step 1 of 1: phosphoribosylglycinamide formyltransferase 2 (EC 6.3.1.21). Genes: purT (EYW47_35490, A0A4R5LZY0)
  N(1)-(5-phospho-beta-D-ribosyl)glycinamide + formate + ATP = N(2)-formyl-N(1)-(5-phospho-beta-D-ribosyl)glycinamide + ADP + phosphate + H(+) [RHEA:24829]

Sub-pathway: 5-amino-1-(5-phospho-D-ribosyl)imidazole from N(2)-formyl-N(1)-(5-phospho-D-ribosyl)glycinamide
Step 1 of 2: phosphoribosylformylglycinamidine synthase (EC 6.3.5.3). Genes: purL (EYW47_06710, A0A4R5MEF6)
  N(2)-formyl-N(1)-(5-phospho-beta-D-ribosyl)glycinamide + L-glutamine + ATP + H2O = 2-formamido-N(1)-(5-O-phospho-beta-D-ribosyl)acetamidine + L-glutamate + ADP + phosphate + H(+) [RHEA:17129]
Step 2 of 2: phosphoribosylformylglycinamidine cyclo-ligase (EC 6.3.3.1). Genes: purM (EYW47_18695, A0A4R5M8I9)
  2-formamido-N(1)-(5-O-phospho-beta-D-ribosyl)acetamidine + ATP = 5-amino-1-(5-phospho-beta-D-ribosyl)imidazole + ADP + phosphate + H(+) [RHEA:23032]

Sub-pathway: 5-amino-1-(5-phospho-D-ribosyl)imidazole-4-carboxylate from 5-amino-1-(5-phospho-D-ribosyl)imidazole (N5-CAIR route)
Step 1 of 2: 5-(carboxyamino)imidazole ribonucleotide synthase (EC 6.3.4.18). Genes: purK (EYW47_08140, A0A4R5MC53)
  5-amino-1-(5-phospho-beta-D-ribosyl)imidazole + hydrogencarbonate + ATP = 5-carboxyamino-1-(5-phospho-D-ribosyl)imidazole + ADP + phosphate + 2 H(+) [RHEA:19317]
Step 2 of 2: 5-(carboxyamino)imidazole ribonucleotide mutase (EC 5.4.99.18). Genes: purE (EYW47_08135, A0A4R5MCD9)
  5-carboxyamino-1-(5-phospho-D-ribosyl)imidazole + H(+) = 5-amino-1-(5-phospho-D-ribosyl)imidazole-4-carboxylate [RHEA:13193]

Sub-pathway: 5-amino-1-(5-phospho-D-ribosyl)imidazole-4-carboxamide from 5-amino-1-(5-phospho-D-ribosyl)imidazole-4-carboxylate
Step 1 of 2: phosphoribosylaminoimidazolesuccinocarboxamide synthase (EC 6.3.2.6). Genes: purC (EYW47_08130, A0A4R5MC74)
  5-amino-1-(5-phospho-D-ribosyl)imidazole-4-carboxylate + L-aspartate + ATP = (2S)-2-[5-amino-1-(5-phospho-beta-D-ribosyl)imidazole-4-carboxamido]succinate + ADP + phosphate + 2 H(+) [RHEA:22628]
Step 2 of 2: adenylosuccinate lyase (EC 4.3.2.2). Genes: purB (EYW47_18175, A0A4R5M8Y9)
  (2S)-2-[5-amino-1-(5-phospho-beta-D-ribosyl)imidazole-4-carboxamido]succinate = 5-amino-1-(5-phospho-beta-D-ribosyl)imidazole-4-carboxamide + fumarate [RHEA:23920]
  N(6)-(1,2-dicarboxyethyl)-AMP = fumarate + AMP [RHEA:16853]

Sub-pathway: formate from 10-formyl-5,6,7,8-tetrahydrofolate
Step 1 of 1: formyltetrahydrofolate deformylase (EC 3.5.1.10). Genes: purU (EYW47_36760, A0A4R5LYZ3), purU (EYW47_17750, A0A4R5M9A5)
  (6R)-10-formyltetrahydrofolate + H2O = (6S)-5,6,7,8-tetrahydrofolate + formate + H(+) [RHEA:19833]

Pathway: IMP biosynthesis via de novo pathway (purine metabolism) in Paraburkholderia silviterrae.
